L-proline biosynthesis in Helicobacter muridarum

Class: Amino-acid biosynthesis. Proteins placed by automatic annotation (unreviewed entries).

Sub-pathway: L-proline from L-glutamate 5-semialdehyde
Step 1 of 1: pyrroline-5-carboxylate reductase (EC 1.5.1.2). Genes: proC (NCTC12714_01580, A0A099TZ43)
  L-proline + NAD(+) = (S)-1-pyrroline-5-carboxylate + NADH + 2 H(+) [RHEA:14105]
  L-proline + NADP(+) = (S)-1-pyrroline-5-carboxylate + NADPH + 2 H(+) [RHEA:14109]
